Pathway: Phenylalanine, tyrosine and tryptophan biosynthesis - Kushneria phosphatilytica
KEGG pathway kuy00400
Organism: Kushneria phosphatilytica (Prokaryotes > Bacteria > other Gammaproteobacteria > Kushneria)
Derived from the reference map by orthology, which does not show that the pathway is active here.
Class: Metabolism > Amino acid metabolism

Shikimate pathway, phosphoenolpyruvate + erythrose-4P => chorismate (module M00022, complete in this genome):
Step 1: Phosphoenolpyruvate + D-Erythrose 4-phosphate => 2-Dehydro-3-deoxy-D-arabino-heptonate 7-phosphate. Phosphoenolpyruvate + D-Erythrose 4-phosphate + H2O <=> 2-Dehydro-3-deoxy-D-arabino-heptonate 7-phosphate + Orthophosphate (R01826, EC 2.5.1.54). Catalysed by 3-deoxy-7-phosphoheptulonate synthase: FY550_07520, FY550_12965.
Step 2: 2-Dehydro-3-deoxy-D-arabino-heptonate 7-phosphate => 3-Dehydroquinate. 2-Dehydro-3-deoxy-D-arabino-heptonate 7-phosphate <=> 3-Dehydroquinate + Orthophosphate (R03083, EC 4.2.3.4). Catalysed by 3-dehydroquinate synthase: aroB (FY550_12800).
Step 3: 3-Dehydroquinate <=> 3-Dehydroshikimate. 3-Dehydroquinate <=> 3-Dehydroshikimate + H2O (R03084, EC 4.2.1.10). Catalysed by 3-dehydroquinate dehydratase II: aroQ (FY550_15985).
Step 4: 3-Dehydroshikimate <=> Shikimate. Shikimate + NADP+ <=> 3-Dehydroshikimate + NADPH + H+ (R02413, EC 1.1.1.25). Catalysed by shikimate dehydrogenase: aroE (FY550_03410).
Step 5: Shikimate => Shikimate 3-phosphate. ATP + Shikimate <=> ADP + Shikimate 3-phosphate (R02412, EC 2.7.1.71). Catalysed by shikimate kinase: aroK (FY550_12805).
Step 6: Shikimate 3-phosphate <=> 5-O-(1-Carboxyvinyl)-3-phosphoshikimate. Phosphoenolpyruvate + Shikimate 3-phosphate <=> Orthophosphate + 5-O-(1-Carboxyvinyl)-3-phosphoshikimate (R03460, EC 2.5.1.19). Catalysed by cyclohexadieny/prephenate dehydrogenase / 3-phosphoshikimate 1-carboxyvinyltransferase: FY550_09790.
Step 7: 5-O-(1-Carboxyvinyl)-3-phosphoshikimate => Chorismate. 5-O-(1-Carboxyvinyl)-3-phosphoshikimate <=> Chorismate + Orthophosphate (R01714, EC 4.2.3.5). Catalysed by chorismate synthase: aroC (FY550_06425).

Tryptophan biosynthesis, chorismate => tryptophan (module M00023, complete in this genome):
Step 1: Chorismate => Anthranilate. Chorismate + Ammonia <=> Anthranilate + Pyruvate + H2O (R00985, EC 4.1.3.27). Catalysed by anthranilate synthase component I: FY550_10425; anthranilate synthase component II: FY550_10420. Alternatively: Chorismate + L-Glutamine <=> Anthranilate + Pyruvate + L-Glutamate (R00986, EC 4.1.3.27). Catalysed by anthranilate synthase component I: FY550_10425; anthranilate synthase component II: FY550_10420.
Step 2: Anthranilate <=> N-(5-Phospho-D-ribosyl)anthranilate. N-(5-Phospho-D-ribosyl)anthranilate + Diphosphate <=> Anthranilate + 5-Phospho-alpha-D-ribose 1-diphosphate (R01073, EC 2.4.2.18). Catalysed by anthranilate phosphoribosyltransferase: trpD (FY550_10415).
Step 3: N-(5-Phospho-D-ribosyl)anthranilate <=> 1-(2-Carboxyphenylamino)-1-deoxy-D-ribulose 5-phosphate (R03509, EC 5.3.1.24). Catalysed by phosphoribosylanthranilate isomerase: FY550_06480.
Step 4: 1-(2-Carboxyphenylamino)-1-deoxy-D-ribulose 5-phosphate <=> Indoleglycerol phosphate. 1-(2-Carboxyphenylamino)-1-deoxy-D-ribulose 5-phosphate <=> Indoleglycerol phosphate + CO2 + H2O (R03508, EC 4.1.1.48). Catalysed by indole-3-glycerol phosphate synthase: trpC (FY550_10410).
Step 5: Indoleglycerol phosphate <=> L-Tryptophan. L-Serine + Indoleglycerol phosphate <=> L-Tryptophan + D-Glyceraldehyde 3-phosphate + H2O (R02722, EC 4.2.1.20). Catalysed by tryptophan synthase alpha chain: FY550_06490, FY550_16475; tryptophan synthase beta chain: trpB (FY550_06485), trpB (FY550_16470).

Tyrosine biosynthesis, chorismate => arogenate => tyrosine (module M00040, partly present):
Step 1: Chorismate <=> Prephenate (R01715, EC 5.4.99.5). Catalysed by chorismate mutase / prephenate dehydratase: pheA (FY550_09795).
Step 2: Prephenate => L-Arogenate. Reaction R01731. No gene is listed for this step.
Step 3: L-Arogenate => L-Tyrosine. L-Arogenate + NAD+ <=> L-Tyrosine + CO2 + NADH + H+ (R00732, EC 1.3.1.43). Catalysed by cyclohexadieny/prephenate dehydrogenase / 3-phosphoshikimate 1-carboxyvinyltransferase: FY550_09790.

Further reactions:
- Prephenate => Phenylpyruvate. Prephenate <=> Phenylpyruvate + H2O + CO2 (R01373, EC 4.2.1.51). Catalysed by chorismate mutase / prephenate dehydratase: pheA.
- Phenylpyruvate <=> L-Phenylalanine. L-Phenylalanine + 2-Oxoglutarate <=> Phenylpyruvate + L-Glutamate (R00694, EC 2.6.1.1, 2.6.1.9). Catalysed by aspartate aminotransferase: FY550_06530; histidinol-phosphate aminotransferase: FY550_00530, FY550_14835.
- Prephenate <=> 3-(4-Hydroxyphenyl)pyruvate. Prephenate + NAD+ <=> 3-(4-Hydroxyphenyl)pyruvate + CO2 + NADH + H+ (R01728, EC 1.3.1.12). Catalysed by cyclohexadieny/prephenate dehydrogenase / 3-phosphoshikimate 1-carboxyvinyltransferase: FY550_09790.
- 3-(4-Hydroxyphenyl)pyruvate <=> L-Tyrosine. L-Tyrosine + 2-Oxoglutarate <=> 3-(4-Hydroxyphenyl)pyruvate + L-Glutamate (R00734, EC 2.6.1.1, 2.6.1.9). Catalysed by aspartate aminotransferase: FY550_06530; histidinol-phosphate aminotransferase: FY550_00530, FY550_14835.
- L-Arogenate => L-Phenylalanine. L-Arogenate <=> L-Phenylalanine + H2O + CO2 (R00691, EC 4.2.1.51). Catalysed by chorismate mutase / prephenate dehydratase: pheA.
- Indoleglycerol phosphate <=> Indole. Indoleglycerol phosphate <=> Indole + D-Glyceraldehyde 3-phosphate (R02340, EC 4.2.1.20). Catalysed by tryptophan synthase alpha chain: FY550_06490, FY550_16475; tryptophan synthase beta chain: trpB.
- Indole => L-Tryptophan. L-Serine + Indole <=> L-Tryptophan + H2O (R00674, EC 4.2.1.20). Catalysed by tryptophan synthase alpha chain: FY550_06490, FY550_16475; tryptophan synthase beta chain: trpB.

Modules complete in this genome:
- Shikimate pathway, phosphoenolpyruvate + erythrose-4P => chorismate (M00022)
- Tryptophan biosynthesis, chorismate => tryptophan (M00023)
